Phosphatidylethanolamine biosynthesis in Fusarium culmorum

Class: Phospholipid metabolism. Proteins placed by automatic annotation (unreviewed entries).

Sub-pathway: phosphatidylethanolamine from CDP-diacylglycerol
Step 1 of 2: CDP-diacylglycerol--serine O-phosphatidyltransferase (EC 2.7.8.8). Genes: FCULG_00001830 (A0A2T4GKU4)
  a CDP-1,2-diacyl-sn-glycerol + L-serine = a 1,2-diacyl-sn-glycero-3-phospho-L-serine + CMP + H(+) [RHEA:16913]
Step 2 of 2: phosphatidylserine decarboxylase (EC 4.1.1.65). Genes: PSD1 (FCULG_00004620, A0A2T4H7H1)
  a 1,2-diacyl-sn-glycero-3-phospho-L-serine + H(+) = a 1,2-diacyl-sn-glycero-3-phosphoethanolamine + CO2 [RHEA:20828]

Not placed at a step:
Other members. Genes: FCULG_00009706 (A0A2T4GI10), FCULG_00007145 (A0A2T4GX94)
